Bacterial chemotaxis - Devosia rhizoryzae
KEGG pathway drh02030
Organism: Devosia rhizoryzae (Prokaryotes > Bacteria > Alphaproteobacteria > Devosia)
Derived from the reference map by orthology, which does not show that the pathway is active here.
Class: Cellular Processes > Cell motility

Chemotaxis is the process by which cells sense chemical gradients in their environment and then move towards more favorable conditions. In chemotaxis, events at the receptors control autophosphorylation of the CheA histidine kinase, and the phosphohistidine is the substrate for the response regulator CheY, which catalyzes the transfer of the phosphoryl group to a conserved aspartate. The resulting CheY-P can interact with the switch mechanism in the motor. This interaction causes a change in behavior, such as in direction or speed of rotation of flagella.

## Interactions and regulation (reference wiring, genes placed by orthology)
* Key: -> activation, -| inhibition, => induced expression, =| repressed expression, --- binding, -+- dissociation, ..> indirect effect, -/- lost interaction, ... state change.
* JI748_01225 [cheA]/JI748_16665 [cheA] -> JI748_00985 [cheY] group (JI748_00985 [cheY], JI748_01230 [cheY], JI748_16660 [cheY], JI748_16705 [cheY]); JI748_01200 [cheB]/JI748_16700 [cheB] (phosphorylation)
* JI748_01200 [cheB]/JI748_16700 [cheB] -> JI748_01215 [mcp] group (JI748_01215 [mcp], JI748_04860 [mcp], JI748_16175 [mcp], JI748_16710 [mcp], JI748_16715 [mcp], JI748_16720 [mcp], JI748_16725 [mcp]) (demethylation, inhibition)
* JI748_01215 [mcp] group -> the complex of JI748_01210 [cheW]/JI748_01220 [cheW]/JI748_16670 [cheW] + JI748_01225 [cheA]/JI748_16665 [cheA]
* JI748_00985 [cheY] group ..> the complex of fliN/JI748_05670 [fliN] + fliM + fliG
* the complex of fliN/JI748_05670 [fliN] + fliM + fliG ..> the complex of motA + JI748_02785 [motB]
* JI748_16685 [cheD] -> JI748_01215 [mcp] group
* JI748_01205 [cheR]/JI748_16695 [cheR] -> JI748_01215 [mcp] group (methylation, inhibition)
* fliN/JI748_05670 [fliN] -| JI748_00985 [cheY] group (dephosphorylation)
* D-Ribose -> JI748_09390 [rbsB] group (JI748_09390 [rbsB], JI748_10855 [rbsB], JI748_13230 [rbsB], JI748_16425 [rbsB])
* Dipeptide -> JI748_07120 [dppA]/JI748_13485 [dppA]

## Genes
* JI748_01215: MCP four helix bundle domain-containing protein [K03406]
* JI748_04860: PAS domain-containing protein [K03406]
* JI748_16175: cache domain-containing protein [K03406]
* JI748_16710: HAMP domain-containing protein [K03406]
* JI748_16715: Cache 3/Cache 2 fusion domain-containing protein [K03406]
* JI748_16720: HAMP domain-containing protein [K03406]
* JI748_16725: PAS domain S-box protein [K03406]
* JI748_09390: substrate-binding domain-containing protein [K10439]
* JI748_10855: substrate-binding domain-containing protein [K10439]
* JI748_13230: substrate-binding domain-containing protein [K10439]
* JI748_16425: ABC transporter substrate-binding protein [K10439]
* JI748_07120: peptide ABC transporter substrate-binding protein [K12368]
* JI748_13485: ABC transporter substrate-binding protein [K12368]
* JI748_01225: chemotaxis protein CheA [K03407; EC 2.7.13.3]
* JI748_16665: chemotaxis protein CheA [K03407; EC 2.7.13.3]
* JI748_01210: chemotaxis protein CheW [K03408]
* JI748_01220: chemotaxis protein CheW [K03408]
* JI748_16670: purine-binding chemotaxis protein CheW [K03408]
* JI748_00985: response regulator [K03413]
* JI748_01230: response regulator [K03413]
* JI748_16660: response regulator [K03413]
* JI748_16705: response regulator [K03413]
* JI748_01200: chemotaxis response regulator protein-glutamate methylesterase [K03412; EC 3.1.1.61, 3.5.1.44]
* JI748_16700: chemotaxis response regulator protein-glutamate methylesterase [K03412; EC 3.1.1.61, 3.5.1.44]
* JI748_16685: chemotaxis protein CheD [K03411; EC 3.5.1.44]
* JI748_01205: protein-glutamate O-methyltransferase [K00575; EC 2.1.1.80]
* JI748_16695: protein-glutamate O-methyltransferase CheR [K00575; EC 2.1.1.80]
* fliG (JI748_01055): flagellar motor switch protein FliG [K02410]
* fliM (JI748_04535): flagellar motor switch protein FliM [K02416]
* fliN (JI748_01045): flagellar motor switch protein FliN [K02417]
* JI748_05670: FliM/FliN family flagellar motor switch protein [K02417]
* motA (JI748_02780): flagellar motor stator protein MotA [K02556]
* motA (JI748_03405): flagellar motor stator protein MotA [K02556]
* motA (JI748_03485): flagellar motor stator protein MotA [K02556]
* JI748_02785: OmpA family protein [K02557]
